A KEGG organism pathway
Organism: Pseudomonas kielensis (Prokaryotes > Bacteria > other Gammaproteobacteria > Pseudomonas)
Genes are placed on KEGG's reference pathway by orthology. The organism may not use every step.

Genes:
htpG (Q1W70_02530): molecular chaperone HtpG [K04079]
Q1W70_04515: tRNA-Met [K14230]
Q1W70_04520: tRNA-Met [K14230]
Q1W70_06320: tRNA-Met [K14230]
Q1W70_12760: tRNA-Ile [K14230]
Q1W70_14585: tRNA-Met [K14230]
dnaK (Q1W70_06395): molecular chaperone DnaK [K04043]
groL (Q1W70_16030): chaperonin GroEL [K04077; EC 5.6.1.7]
groL (Q1W70_27055): chaperonin GroEL [K04077; EC 5.6.1.7]
Q1W70_11330: gamma-glutamylcyclotransferase [K07232; EC 4.3.2.7]

This pathway is Integrated stress response (ISR) signaling pathway - Pseudomonas kielensis.
KEGG pathway pkj04156
Class: Cellular Processes > Cell growth and death
